Polyunsaturated fatty acid biosynthesis in Dissostichus mawsoni

Class: Lipid metabolism. Proteins placed by automatic annotation (unreviewed entries).

Member: very-long-chain 3-oxoacyl-CoA synthase (EC 2.3.1.199). Genes: F7725_024121 (A0A7J5XYK7)
  a very-long-chain acyl-CoA + malonyl-CoA + H(+) = a very-long-chain 3-oxoacyl-CoA + CO2 + CoA [RHEA:32727]
  (5Z,8Z,11Z,14Z)-eicosatetraenoyl-CoA + malonyl-CoA + H(+) = (7Z,10Z,13Z,16Z)-3-oxodocosatetraenoyl-CoA + CO2 + CoA [RHEA:36475]
  (9Z,12Z)-octadecadienoyl-CoA + malonyl-CoA + H(+) = (11Z,14Z)-3-oxoicosa-11,14-dienoyl-CoA + CO2 + CoA [RHEA:36503]
  (9Z,12Z,15Z)-octadecatrienoyl-CoA + malonyl-CoA + H(+) = (11Z,14Z,17Z)-3-oxoeicosatrienoyl-CoA + CO2 + CoA [RHEA:36523]
  (9Z)-octadecenoyl-CoA + malonyl-CoA + H(+) = 3-oxo-(11Z)-eicosenoyl-CoA + CO2 + CoA [RHEA:36511]
  (9Z)-hexadecenoyl-CoA + malonyl-CoA + H(+) = 3-oxo-(11Z)-octadecenoyl-CoA + CO2 + CoA [RHEA:39675]
  (6Z,9Z,12Z,15Z)-octadecatetraenoyl-CoA + malonyl-CoA + H(+) = 3-oxo-(8Z,11Z,14Z,17Z)-eicosatetraenoyl-CoA + CO2 + CoA [RHEA:35391]
  (6Z,9Z,12Z)-octadecatrienoyl-CoA + malonyl-CoA + H(+) = 3-oxo-(8Z,11Z,14Z)-eicosatrienoyl-CoA + CO2 + CoA [RHEA:35379]
  (11Z)-octadecenoyl-CoA + malonyl-CoA + H(+) = 3-oxo-(13Z)-eicosenoyl-CoA + CO2 + CoA [RHEA:39679]
Other members. Genes: F7725_022955 (A0A7J5YZJ4)
